Pathway: Citrate cycle (TCA cycle) - Sphingobium yanoikuyae
KEGG pathway sya00020
Organism: Sphingobium yanoikuyae (Prokaryotes > Bacteria > Alphaproteobacteria > Sphingobium)
Projected from a reference pathway through KEGG orthologs, so not all of it need apply to this organism.
Class: Metabolism > Carbohydrate metabolism

Citrate cycle (TCA cycle, Krebs cycle) (module M00009, complete in this genome):
1. Acetyl-CoA + Oxaloacetate <=> Citrate. Citrate + CoA <=> Acetyl-CoA + H2O + Oxaloacetate (R00351, EC 2.3.3.1). Catalysed by citrate synthase: gltA (A6768_10155).
2. Citrate <=> Isocitrate. Citrate <=> cis-Aconitate + H2O (R01325, EC 4.2.1.3). Catalysed by aconitate hydratase 2 / 2-methylisocitrate dehydratase: A6768_10035; aconitate hydratase A / 2-methylisocitrate dehydratase: acnA (A6768_03160). Then: Isocitrate <=> cis-Aconitate + H2O (R01900, EC 4.2.1.3). Catalysed by aconitate hydratase 2 / 2-methylisocitrate dehydratase: A6768_10035; aconitate hydratase A / 2-methylisocitrate dehydratase: acnA. Alternatively: Citrate <=> Isocitrate (R01324, EC 4.2.1.3). Catalysed by aconitate hydratase 2 / 2-methylisocitrate dehydratase: A6768_10035; aconitate hydratase A / 2-methylisocitrate dehydratase: acnA.
3. Isocitrate => 2-Oxoglutarate. Isocitrate + NADP+ <=> Oxalosuccinate + NADPH + H+ (R01899, EC 1.1.1.42). Catalysed by isocitrate dehydrogenase: A6768_02515. Then: Oxalosuccinate <=> 2-Oxoglutarate + CO2 (R00268, EC 1.1.1.42). Catalysed by isocitrate dehydrogenase: A6768_02515. Alternatively: Isocitrate + NADP+ <=> 2-Oxoglutarate + CO2 + NADPH + H+ (R00267, EC 1.1.1.42). Catalysed by isocitrate dehydrogenase: A6768_02515.
4. 2-Oxoglutarate + Enzyme N6-(lipoyl)lysine => [Dihydrolipoyllysine-residue succinyltransferase] S-succinyldihydrolipoyllysine. 2-Oxoglutarate + Thiamin diphosphate <=> 3-Carboxy-1-hydroxypropyl-ThPP + CO2 (R00621, EC 1.2.4.2). Catalysed by 2-oxoglutarate dehydrogenase E1 component: sucA (A6768_02460). Then: 3-Carboxy-1-hydroxypropyl-ThPP + Enzyme N6-(lipoyl)lysine <=> [Dihydrolipoyllysine-residue succinyltransferase] S-succinyldihydrolipoyllysine + Thiamin diphosphate (R03316, EC 1.2.4.2). Catalysed by 2-oxoglutarate dehydrogenase E1 component: sucA. Alternatively: 2-Oxoglutarate + Enzyme N6-(lipoyl)lysine <=> [Dihydrolipoyllysine-residue succinyltransferase] S-succinyldihydrolipoyllysine + CO2 (R01700, EC 1.2.4.2). Catalysed by 2-oxoglutarate dehydrogenase E1 component: sucA.
5. [Dihydrolipoyllysine-residue succinyltransferase] S-succinyldihydrolipoyllysine <=> Succinyl-CoA + Enzyme N6-(dihydrolipoyl)lysine. Succinyl-CoA + Enzyme N6-(dihydrolipoyl)lysine <=> CoA + [Dihydrolipoyllysine-residue succinyltransferase] S-succinyldihydrolipoyllysine (R02570, EC 2.3.1.61). Catalysed by 2-oxoglutarate dehydrogenase E2 component (dihydrolipoamide succinyltransferase): A6768_02465.
6. Enzyme N6-(dihydrolipoyl)lysine <=> Enzyme N6-(lipoyl)lysine. Enzyme N6-(dihydrolipoyl)lysine + NAD+ <=> Enzyme N6-(lipoyl)lysine + NADH + H+ (R07618, EC 1.8.1.4). Catalysed by dihydrolipoyl dehydrogenase: lpdA (A6768_02470), lpdA (A6768_10815), A6768_13450.
7. Succinyl-CoA <=> Succinate. ATP + Succinate + CoA <=> ADP + Orthophosphate + Succinyl-CoA (R00405, EC 6.2.1.5). Catalysed by succinyl-CoA synthetase alpha subunit: A6768_02455; succinyl-CoA synthetase beta subunit: A6768_13935. Alternatively: Succinyl-CoA + Acetate <=> Acetyl-CoA + Succinate (R10343, EC 2.8.3.18). Catalysed by succinyl-CoA:acetate CoA-transferase: A6768_09665.
8. Succinate <=> Fumarate. Quinone + Succinate <=> Hydroquinone + Fumarate (R02164, EC 1.3.5.1). Catalysed by succinate dehydrogenase flavoprotein subunit: A6768_25320; succinate dehydrogenase iron-sulfur subunit: A6768_02435; succinate dehydrogenase cytochrome b subunit: sdhC (A6768_25310); succinate dehydrogenase membrane anchor subunit: sdhD (A6768_25315).
9. Fumarate <=> (S)-Malate. (S)-Malate <=> Fumarate + H2O (R01082, EC 4.2.1.2). Catalysed by fumarate hydratase, class I: A6768_24160; fumarate hydratase, class II: fumC (A6768_18085).
10. (S)-Malate => Oxaloacetate. (S)-Malate + NAD+ <=> Oxaloacetate + NADH + H+ (R00342, EC 1.1.1.37). Catalysed by malate dehydrogenase: mdh (A6768_02450). Alternatively: (S)-Malate + Quinone <=> Oxaloacetate + Hydroquinone (R00361, EC 1.1.5.4). Catalysed by malate dehydrogenase (quinone): mqo (A6768_08780).

Pyruvate oxidation, pyruvate => acetyl-CoA (module M00307, complete in this genome):
1. Pyruvate + Thiamin diphosphate => 2-(alpha-Hydroxyethyl)thiamine diphosphate. Pyruvate + Thiamin diphosphate <=> 2-(alpha-Hydroxyethyl)thiamine diphosphate + CO2 (R00014, EC 1.2.4.1). Catalysed by pyruvate dehydrogenase E1 component subunit alpha: pdhA (A6768_03930); pyruvate dehydrogenase E1 component subunit beta: A6768_03935.
2. 2-(alpha-Hydroxyethyl)thiamine diphosphate + Enzyme N6-(lipoyl)lysine <=> [Dihydrolipoyllysine-residue acetyltransferase] S-acetyldihydrolipoyllysine + Thiamin diphosphate (R03270, EC 1.2.4.1). Catalysed by pyruvate dehydrogenase E1 component subunit alpha: pdhA; pyruvate dehydrogenase E1 component subunit beta: A6768_03935.
3. [Dihydrolipoyllysine-residue acetyltransferase] S-acetyldihydrolipoyllysine <=> Acetyl-CoA + Enzyme N6-(dihydrolipoyl)lysine. Acetyl-CoA + Enzyme N6-(dihydrolipoyl)lysine <=> CoA + [Dihydrolipoyllysine-residue acetyltransferase] S-acetyldihydrolipoyllysine (R02569, EC 2.3.1.12). Catalysed by pyruvate dehydrogenase E2 component (dihydrolipoyllysine-residue acetyltransferase): A6768_10825, A6768_12450.
Alternative to steps 1-3: Pyruvate => Acetyl-CoA. Pyruvate + CoA + NAD+ <=> Acetyl-CoA + CO2 + NADH + H+ (R00209, EC 1.2.1.104). Catalysed by pyruvate dehydrogenase E1 component subunit alpha: pdhA; pyruvate dehydrogenase E1 component subunit beta: A6768_03935; dihydrolipoyl dehydrogenase: lpdA, A6768_13450; pyruvate dehydrogenase E2 component (dihydrolipoyllysine-residue acetyltransferase): A6768_10825, A6768_12450.
4. Enzyme N6-(dihydrolipoyl)lysine <=> Enzyme N6-(lipoyl)lysine. Reaction R07618 (lpdA, A6768_13450), as in step 6 of module M00009.

Further reactions:
Oxaloacetate => Phosphoenolpyruvate. ATP + Oxaloacetate <=> ADP + Phosphoenolpyruvate + CO2 (R00341, EC 4.1.1.49). Catalysed by phosphoenolpyruvate carboxykinase (ATP): A6768_15600.

Modules complete in this genome:
Citrate cycle, first carbon oxidation, oxaloacetate => 2-oxoglutarate (M00010)
Citrate cycle, second carbon oxidation, 2-oxoglutarate => oxaloacetate (M00011)
Gluconeogenesis, oxaloacetate => fructose-6P (M00003)
Citrate cycle (TCA cycle, Krebs cycle) (M00009)
Pyruvate oxidation, pyruvate => acetyl-CoA (M00307)
